Complement and coagulation cascades - Mastomys coucha (southern multimammate mouse)
KEGG pathway mcoc04610
Organism: Mastomys coucha (southern multimammate mouse) (Eukaryotes > Animals > Mammals > Rodents)
Genes are placed on KEGG's reference pathway by orthology. The organism may not use every step.
Class: Organismal Systems > Immune system

The complement system is a proteolytic cascade in blood plasma and a mediator of innate immunity, a nonspecific defense mechanism against pathogens. There are three pathways of complement activation: the classical pathway, the lectin pathway, and the alternative pathway. All of these pathways generate a crucial enzymatic activity that, in turn, generates the effector molecules of complement. The main consequences of complement activation are the opsonization of pathogens, the recruitment of inflammatory and immunocompetent cells, and the direct killing of pathogens. Blood coagulation is another series of proenzyme-to-serine protease conversions, culminating the formation of thrombin, the enzyme responsible for the conversion of soluble fibrinogen to the insoluble fibrin clot. Protease-activated receptors, such as those activated by thrombin, are members of G protein-coupled receptors and function as a mediator of innate immunity. The kallikrein-kinin system is an endogenous metabolic cascade, triggering of which results in the release of vasoactive kinins (bradykinin-related peptides). Kinin peptides are implicated in many physiological and pathological processes including the regulation of blood pressure and sodium homeostasis, inflammatory processes, and the cardioprotective effects of preconditioning.

Interactions and regulation (reference wiring, genes placed by orthology):
* F7 activates Coagulation factor VIIa.
* C3 activates Complement C3(H2O).
* The complex of Complement C3(H2O) + Cfd activates Complement C3(H2O)/Complement factor Bb.
* Complement C3(H2O)/Complement factor Bb activates C3.
* C3 activates Complement component 3b.
* Serpinc1/Serpina5 inhibits Coagulation factor IXa.
* The complex of Coagulation factor IXa + Coagulation factor VIIIa activates F10.
* F10 activates Coagulation factor Xa.
* The complex of Vwf + F8 activates Coagulation factor VIIIa.
* Serpinc1/Serping1 inhibits Coagulation factor XIa, Coagulation factor XIIa and Plasma kallikrein.
* Coagulation factor XIIa activates F11/116104793 [F11] and Klkb1.
* F11/116104793 [F11] activates Coagulation factor XIa.
* Coagulation factor XIa activates F9.
* F9 activates Coagulation factor IXa.
* Klkb1 activates Plasma kallikrein.
* Plasma kallikrein activates F12, Kng1/116086253 [KNG] and Plg.
* F12 activates Coagulation factor XIIa.
* Kng1/116086253 [KNG] activates Bradykinin.
* Bradykinin activates Bdkrb1/Bdkrb2.
* Plg activates Plasmin.
* Plasmin activates C3 and 116090054 [C5].
* C3 activates C3a anaphylatoxin.
* C3a anaphylatoxin activates C3ar1.
* 116090054 [C5] activates Complement component 5b and C5a anaphylatoxin.
* C5a anaphylatoxin activates C5ar1.
* Serping1 inhibits C1r/C1s/116095616 [C1QA] and the complex of Mbl2/116084736 [MBL] + Masp1/Masp2.
* C1r/C1s/116095616 [C1QA] activates C4a and C2.
* C4a activates Complement component 4b/Complement component 2a.
* Complement component 4b/Complement component 2a activates C3.
* C2 activates Complement component 4b/Complement component 2a.
* The complex of Mbl2/116084736 [MBL] + Masp1/Masp2 activates C4a and C2.
* Cfd activates the complex of Complement C3(H2O) + Cfb.
* Tfpi inhibits Coagulation factor VIIa and Coagulation factor Xa.
* The complex of F3 + Coagulation factor VIIa activates F10.
* The complex of Coagulation factor Xa + Coagulation factor Va activates F2.
* F2 activates Thrombin.
* Thrombin activates Fga/Fgb/Fgg, F13a1/F13b, F2r, F2rl2/F2rl3, Cpb2, C3 and 116090054 [C5].
* F13a1/F13b activates Coagulation factor XIIIa.
* Cpb2 inhibits Plasmin.
* Fga/Fgb/Fgg activates Fibrin.
* F5 activates Coagulation factor Va.
* Serpina5 inhibits APC.
* APC inhibits Serpine1 group (Serpine1, Serpinb2, Serpina5, Serpine2).
* APC activates F2r.
* Serpine1 group inhibits Plat and Plau.
* Plau activates Plg and Plaur.
* Plat activates Plg.
* The complex of Complement component 3b + Cfd activates Complement component 3b/Complement factor Bb.
* Complement component 3b/Complement factor Bb activates C3.
* Cfd activates the complex of Complement component 3b + Cfb.
* 116069714 [CFHR1_2_3]/116100443 [CFHR1_2_3] inhibits Cfh.
* Serpinc1/Serpina5 inhibits Coagulation factor Xa.
* The complex of Thrombin + Thbd + Procr activates Proc.
* Proc activates APC.
* The complex of APC + Pros1 inhibits Coagulation factor Va and Coagulation factor VIIIa.
* A2m inhibits Plau.
* Serping1/116079772 [SERPINA1] inhibits Plau.
* The complex of C4bpb/116070092 [C4BPA]/116070094 [C4BPA] + Cfi activates Complement component 4b.
* Complement component 4b/Complement component 2a/Complement component 3b activates 116090054 [C5].
* Complement component 3b/Complement factor Bb activates 116090054 [C5].
* The complex of Cfi + Cfh activates Complement component 3b.
* Complement component 3b activates Vsig4.
* Serpinc1 group (Serpinc1, Serpina5, Serpind1, Serpine2) inhibits Thrombin.
* A2m inhibits Thrombin.
* A2m inhibits Plasmin.
* Serpinf2 group (Serpinf2, Serpine2, Serping1, 116079772 [SERPINA1]) inhibits Plasmin.
* Cd59 inhibits Complement component 5b.
* Cfi activates Complement iC3b.
* Complement iC3b activates Vsig4, 116097050 [CR2], Itgam/Itgb2/116086631 [ITGB2] and Itgb2/116086631 [ITGB2].
* Complement component 3d activates 116097050 [CR2].
* Clu inhibits Complement component 5b.
* Vtn inhibits the complex of C6 group (C6, C7, C8a, C8b, C8g, C9) + Complement component 5b.

Genes:
* Plat (116069017): tissue-type plasminogen activator [K01343; EC 3.4.21.68]
* F2rl3 (116069565): proteinase-activated receptor 4 isoform X1 [K04236]
* 116069714: complement factor H-related protein 1/2/3 [K23815]
* 116070092: complement component 4 binding protein alpha [K04002]
* 116070094: complement component 4 binding protein alpha [K04002]
* C4bpb (116070099): C4b-binding protein beta chain [K04003]
* Serpine1 (116070958): plasminogen activator inhibitor 1 [K03982]
* F7 (116071158): coagulation factor VII [K01320; EC 3.4.21.21]
* F10 (116071159): coagulation factor X [K01314; EC 3.4.21.6]
* F11 (116071382): coagulation factor XI [K01323; EC 3.4.21.27]
* Klkb1 (116071383): plasma kallikrein [K01324; EC 3.4.21.34]
* Itgb2 (116074875): integrin beta-2 [K06464]
* C4a (116074977): complement C4-A [K03989]
* C3 (116075112): complement C3 [K03990]
* Cfb (116075349): complement factor B isoform X1 [K01335; EC 3.4.21.47]
* C2 (116075350): complement C2 isoform X1 [K01332; EC 3.4.21.43]
* Cfd (116076101): complement factor D isoform X1 [K01334; EC 3.4.21.46]
* Vtn (116077245): vitronectin [K06251]
* Plg (116077314): plasminogen isoform X1 [K01315; EC 3.4.21.7]
* Serpinf2 (116077483): alpha-2-antiplasmin [K03983]
* Serpina5 (116079723): plasma serine protease inhibitor [K03913]
* 116079772: alpha-1-antiproteinase-like [K03984]
* Bdkrb2 (116079827): B2 bradykinin receptor [K03916]
* Bdkrb1 (116080412): B1 bradykinin receptor [K03915]
* F12 (116081647): coagulation factor XII [K01328; EC 3.4.21.38]
* F13a1 (116081768): coagulation factor XIII A chain [K03917; EC 2.3.2.13]
* Adtrp (116082208): androgen-dependent TFPI-regulating protein [K29010]
* C6 (116083233): complement component C6 [K03995]
* F2r (116083372): proteinase-activated receptor 1 [K03914]
* F2rl2 (116083378): proteinase-activated receptor 3 [K04235]
* C7 (116083417): complement component C7 [K03996]
* C9 (116083932): complement component C9 isoform X1 [K04000]
* Cpb2 (116084081): carboxypeptidase B2 [K01300; EC 3.4.17.20]
* 116084736: mannose-binding lectin [K03991]
* Clu (116084852): clusterin [K17252]
* Plau (116085054): urokinase-type plasminogen activator [K01348; EC 3.4.21.73]
* Serpind1 (116085654): heparin cofactor 2 [K03912]
* Masp1 (116085754): mannan-binding lectin serine protease 1 isoform X1 [K03992; EC 3.4.21.-]
* Pros1 (116086042): vitamin K-dependent protein S isoform X1 [K03908]
* Kng1 (116086252): kininogen-1 [K03898]
* 116086253: T-kininogen 2-like [K03898]
* F8 (116086394): coagulation factor VIII isoform X1 [K03899]
* 116086631: integrin beta-2-like protein [K06464]
* Vsig4 (116086952): V-set and immunoglobulin domain-containing protein 4 [K19822]
* Proc (116087579): vitamin K-dependent protein C isoform X1 [K01344; EC 3.4.21.69]
* Serpine2 (116088636): glia-derived nexin [K16643]
* C8g (116089825): complement component C8 gamma chain isoform X1 [K03999]
* 116090054: complement component 5 [K03994]
* Tfpi (116090390): tissue factor pathway inhibitor isoform X1 [K03909]
* Serping1 (116090396): plasma protease C1 inhibitor [K04001]
* Cd59 (116090578): CD59 glycoprotein [K04008]
* Thbd (116091098): thrombomodulin [K03907]
* F2 (116092238): prothrombin isoform X1 [K01313; EC 3.4.21.5]
* Procr (116092481): endothelial protein C receptor [K06557]
* F9 (116092876): coagulation factor IX isoform X1 [K01321; EC 3.4.21.22]
* Fgg (116093033): fibrinogen gamma chain isoform X1 [K03905]
* Fgb (116093039): fibrinogen beta chain isoform X1 [K03904]
* F3 (116093707): tissue factor [K03901]
* Fga (116094086): fibrinogen alpha chain [K03903]
* Cfi (116094321): complement factor I [K01333; EC 3.4.21.45]
* C8b (116095468): complement component C8 beta chain isoform X1 [K03998]
* C8a (116095470): complement component C8 alpha chain isoform X1 [K03997]
* 116095616: complement C1q subcomponent subunit A [K03986]
* Cfh (116096549): LOW QUALITY PROTEIN: complement factor H [K04004]
* Masp2 (116097019): mannan-binding lectin serine protease 2 isoform X1 [K03993; EC 3.4.21.104]
* 116097050: complement receptor type 2 [K04012]
* Serpinb2 (116097401): plasminogen activator inhibitor 2 [K19821]
* Cd55 (116098650): complement decay-accelerating factor isoform X1 [K04006]
* A2m (116099533): alpha-2-macroglobulin [K03910]
* C3ar1 (116099551): C3a anaphylatoxin chemotactic receptor [K04009]
* C1r (116099565): complement C1r subcomponent [K01330; EC 3.4.21.41]
* C1s (116099566): complement C1s subcomponent [K01331; EC 3.4.21.42]
* Vwf (116099616): von Willebrand factor isoform X1 [K03900]
* C5ar1 (116100387): C5a anaphylatoxin chemotactic receptor 1 [K04010]
* F13b (116100425): coagulation factor XIII B chain isoform X1 [K03906]
* 116100443: complement factor H-related protein 1/2/3 [K23815]
* Mbl2 (116101144): mannose-binding protein C [K03991]
* Plaur (116101802): urokinase plasminogen activator surface receptor [K03985]
* Serpinc1 (116102281): antithrombin-III [K03911]
* F5 (116102666): coagulation factor V [K03902]
* Itgam (116103050): integrin alpha-M isoform X1 [K06461]
* 116104793: coagulation factor XI-like [K01323; EC 3.4.21.27]

Compounds on the reference map, across all species:
Fibrin; Bradykinin; Plasmin; Thrombin; Coagulation factor Xa; Plasma kallikrein; C3a anaphylatoxin; Coagulation factor IXa; Coagulation factor XIa; Coagulation factor VIIa; Coagulation factor XIIa; Coagulation factor Va; Coagulation factor VIIIa; C5a anaphylatoxin; Complement component 2a; Complement component 2b; Complement component 3b; Complement component 3f; Complement iC3b; Complement component 3dg; Complement component 3c; Complement component 3d; Complement C3(H2O); Complement factor Bb; Complement component 4a; Complement component 4b; Complement component 4c; Complement component 4d; Complement component 5b; Coagulation factor XIIIa; APC

Related pathways:
* Platelet activation; B cell receptor signaling pathway; Inflammatory mediator regulation of TRP channels
